A KEGG organism pathway
Organism: Camelina sativa (false flax) (Eukaryotes > Plants > Eudicots > Mustard family)
Projected from a reference pathway through KEGG orthologs, so not all of it need apply to this organism.

Reaction sequence 1 (genes listed for only part of it)
Step 1: Geranylgeranyl diphosphate => Prephytoene diphosphate. 2 Geranylgeranyl diphosphate <=> Diphosphate + Prephytoene diphosphate (R02065, EC 2.5.1.32). Catalysed by 15-cis-phytoene synthase: 104706011, 104735757, 104770016.
Step 2: Prephytoene diphosphate => 15-cis-Phytoene. Prephytoene diphosphate <=> Diphosphate + 15-cis-Phytoene (R04218, EC 2.5.1.32). Catalysed by 15-cis-phytoene synthase: 104706011, 104735757, 104770016.
Step 3: 15-cis-Phytoene => 15,9'-dicis-Phytofluene. 15-cis-Phytoene + Plastoquinone <=> 15,9'-dicis-Phytofluene + Plastoquinol (R09653, EC 1.3.5.5). Catalysed by 15-cis-phytoene desaturase: 104719032, 104723803, 104732250.
Step 4: 15,9'-dicis-Phytofluene => 9,15,9'-tricis-zeta-Carotene. 15,9'-dicis-Phytofluene + Plastoquinone <=> 9,15,9'-tricis-zeta-Carotene + Plastoquinol (R09654, EC 1.3.5.5). Catalysed by 15-cis-phytoene desaturase: 104719032, 104723803, 104732250.
Step 5: 9,15,9'-tricis-zeta-Carotene <=> 9,9'-dicis-zeta-Carotene (R09655, EC 5.2.1.12). Catalysed by zeta-carotene isomerase: 104739709, 104755305, 104769441.
Step 6: 9,9'-dicis-zeta-Carotene => 7,9,9'-tricis-Neurosporene. 9,9'-dicis-zeta-Carotene + Quinone <=> 7,9,9'-tricis-Neurosporene + Hydroquinone (R09656, EC 1.3.5.6). Catalysed by zeta-carotene desaturase: 104705395, ZDS (104744597), 104764122.
Step 7: 7,9,9'-tricis-Neurosporene => 7,9,7',9'-tetracis-Lycopene. 7,9,9'-tricis-Neurosporene + Quinone <=> 7,9,7',9'-tetracis-Lycopene + Hydroquinone (R09658, EC 1.3.5.6). Catalysed by zeta-carotene desaturase: 104705395, ZDS, 104764122.
Step 8: 7,9,7',9'-tetracis-Lycopene <=> Lycopene (R07512, EC 5.2.1.13). Catalysed by prolycopene isomerase: 104739241, 104759100, 104764727, 104764772, 104764782, 104764820.
Step 9: From the product of step 2: 15-cis-Phytoene => all-trans-Phytofluene. Reaction R09692. No gene is listed for this step.
Step 10: all-trans-Phytofluene => all-trans-zeta-Carotene. all-trans-Phytofluene + Acceptor <=> all-trans-zeta-Carotene + Reduced acceptor (R04787, EC 1.3.5.5). Catalysed by 15-cis-phytoene desaturase: 104719032, 104723803, 104732250.
Step 11: all-trans-zeta-Carotene => all-trans-Neurosporene. all-trans-zeta-Carotene + Reduced acceptor + Oxygen <=> all-trans-Neurosporene + 2 H2O + Acceptor (R04798, EC 1.3.5.6). Catalysed by zeta-carotene desaturase: 104705395, ZDS, 104764122.
Step 12: all-trans-Neurosporene => Lycopene. all-trans-Neurosporene + Reduced acceptor + Oxygen <=> Lycopene + Acceptor + 2 H2O (R04800, EC 1.3.5.6). Catalysed by zeta-carotene desaturase: 104705395, ZDS, 104764122.

Reaction sequence 2
Step 1: 9'-cis-Neoxanthin => Xanthoxin. 9'-cis-Neoxanthin + Oxygen <=> Xanthoxin + C25-Allenic-apo-aldehyde (R06952, EC 1.13.11.51). Catalysed by 9-cis-epoxycarotenoid dioxygenase: 104702627, 104713522, 104718398, 104718488, 104723131, 104723233, 104731647, 104741600, 104745720, 104746918, 104751736, 104757352, 104765261, 104766316, 104777036, 104779242, 104792977.
Step 2: New starting compound: 9-cis-Violaxanthin => Xanthoxin. 9-cis-Violaxanthin + Oxygen <=> Xanthoxin + C25-Epoxy-apo-aldehyde (R06953, EC 1.13.11.51). Catalysed by 9-cis-epoxycarotenoid dioxygenase: 104702627, 104713522, 104718398, 104718488, 104723131, 104723233, 104731647, 104741600, 104745720, 104746918, 104751736, 104757352, 104765261, 104766316, 104777036, 104779242, 104792977.
Step 3: Xanthoxin => Abscisic aldehyde. Xanthoxin + NAD+ <=> Abscisic aldehyde + NADH + H+ (R06954, EC 1.1.1.288). Catalysed by xanthoxin dehydrogenase: 104758555, 104778156.
Step 4: Abscisic aldehyde => Abscisate. Abscisic aldehyde + H2O + Oxygen <=> Abscisate + Hydrogen peroxide (R06957, EC 1.2.3.14). Catalysed by abscisic-aldehyde oxidase: 104703540, 104752615, 104787012.

Reaction sequence 3
Step 1: Lycopene <=> delta-Carotene (R06963, EC 5.5.1.18). Catalysed by lycopene epsilon-cyclase: 104733913, 104761775, 109124564.
Step 2: delta-Carotene <=> alpha-Carotene (R06962, EC 5.5.1.19). Catalysed by lycopene beta-cyclase: 104745202, 104760303, LYC (104764729).
Step 3: alpha-Carotene => Zeinoxanthin. alpha-Carotene + 2 Reduced ferredoxin + H+ + Oxygen <=> Zeinoxanthin + 2 Oxidized ferredoxin + H2O (R07530, EC 1.14.15.24, 1.14.-.-). Catalysed by beta-carotene 3-hydroxylase: 104717685, 104722390, 104725769, 104727661, 104730850, 104761269; beta-ring hydroxylase: 104757544, 104777209, 109124772.
Step 4: Zeinoxanthin => Lutein. Zeinoxanthin + [Reduced NADPH---hemoprotein reductase] + Oxygen <=> Lutein + [Oxidized NADPH---hemoprotein reductase] + H2O (R07531, EC 1.14.14.158). Catalysed by carotenoid epsilon hydroxylase: 104711869, 104781166, 104791575.

Reaction sequence 4
Step 1: Violaxanthin => Antheraxanthin. Violaxanthin + Ascorbate <=> Antheraxanthin + Dehydroascorbate + H2O (R07178, EC 1.23.5.1). Catalysed by violaxanthin de-epoxidase: 104739447, 104743187, 104755037, 104766742, 104778627.
Step 2: Antheraxanthin => Zeaxanthin. Antheraxanthin + Ascorbate <=> Zeaxanthin + Dehydroascorbate + H2O (R07179, EC 1.23.5.1). Catalysed by violaxanthin de-epoxidase: 104739447, 104743187, 104755037, 104766742, 104778627.
Step 3: Zeaxanthin => Antheraxanthin. Zeaxanthin + 2 Reduced ferredoxin + 2 H+ + Oxygen <=> Antheraxanthin + 2 Oxidized ferredoxin + H2O (R06946, EC 1.14.15.21). Catalysed by zeaxanthin epoxidase: 104727329, 104762863.
Step 4: Antheraxanthin => Violaxanthin. Antheraxanthin + 2 Reduced ferredoxin + 2 H+ + Oxygen <=> Violaxanthin + 2 Oxidized ferredoxin + H2O (R06947, EC 1.14.15.21). Catalysed by zeaxanthin epoxidase: 104727329, 104762863.

Reaction sequence 5
Step 1: Lycopene <=> gamma-Carotene (R05341, EC 5.5.1.19). Catalysed by lycopene beta-cyclase: 104745202, 104760303, LYC.
Step 2: gamma-Carotene <=> beta-Carotene (R03824, EC 5.5.1.19). Catalysed by lycopene beta-cyclase: 104745202, 104760303, LYC.
Step 3: beta-Carotene => beta-Cryptoxanthin. beta-Carotene + 2 Reduced ferredoxin + H+ + Oxygen <=> beta-Cryptoxanthin + 2 Oxidized ferredoxin + H2O (R07558, EC 1.14.15.24, 1.14.-.-). Catalysed by beta-carotene 3-hydroxylase: 104717685, 104722390, 104725769, 104727661, 104730850, 104761269; beta-ring hydroxylase: 104757544, 104777209, 109124772.
Step 4: beta-Cryptoxanthin => Zeaxanthin. beta-Cryptoxanthin + 2 Reduced ferredoxin + H+ + Oxygen <=> Zeaxanthin + 2 Oxidized ferredoxin + H2O (R07559, EC 1.14.15.24, 1.14.-.-). Catalysed by beta-carotene 3-hydroxylase: 104717685, 104722390, 104725769, 104727661, 104730850, 104761269; beta-ring hydroxylase: 104757544, 104777209, 109124772.

Further reactions
  Canthaxanthin => Phoenicoxanthin. Canthaxanthin + 2 Reduced ferredoxin + H+ + Oxygen <=> Phoenicoxanthin + 2 Oxidized ferredoxin + H2O (R07568, EC 1.14.15.24). Catalysed by beta-carotene 3-hydroxylase: 104717685, 104722390, 104725769, 104727661, 104730850, 104761269.
  Phoenicoxanthin => Astaxanthin. Phoenicoxanthin + 2 Reduced ferredoxin + H+ + Oxygen <=> Astaxanthin + 2 Oxidized ferredoxin + H2O (R07572, EC 1.14.15.24). Catalysed by beta-carotene 3-hydroxylase: 104717685, 104722390, 104725769, 104727661, 104730850, 104761269.
  Prephytoene diphosphate => 15-cis-Phytoene. Prephytoene diphosphate <=> all-trans-Phytoene + Diphosphate (R07270, EC 2.5.1.32). Catalysed by 15-cis-phytoene synthase: 104706011, 104735757, 104770016.
  15-cis-Phytoene => all-trans-Phytofluene. all-trans-Phytoene + Acceptor <=> all-trans-Phytofluene + Reduced acceptor (R04786, EC 1.3.5.5). Catalysed by 15-cis-phytoene desaturase: 104719032, 104723803, 104732250.
  all-trans-Neurosporene <=> beta-Zeacarotene (R04801, EC 5.5.1.19). Catalysed by lycopene beta-cyclase: 104745202, 104760303, LYC.
  beta-Zeacarotene <=> 7,8-Dihydro-beta-carotene (R07856, EC 5.5.1.19). Catalysed by lycopene beta-cyclase: 104745202, 104760303, LYC.
  Abscisate => 8'-Hydroxyabscisate. Abscisate + [Reduced NADPH---hemoprotein reductase] + Oxygen <=> 8'-Hydroxyabscisate + [Oxidized NADPH---hemoprotein reductase] + H2O (R07202, EC 1.14.14.137). Catalysed by (+)-abscisic acid 8'-hydroxylase: 104700603, 104718390, 104723117, 104724884, 104733490, CYP707A4 (104746312), 104749974, 104760380, 104765790, 104771755, 104784217, 104786786.
  Abscisic acid glucose ester => Abscisate. Abscisic acid glucose ester + H2O <=> D-Glucose + Abscisate (R09723, EC 3.2.1.175). Catalysed by beta-D-glucopyranosyl abscisate beta-glucosidase: 104778162.
  delta-Carotene <=> epsilon-Carotene (R07840, EC 5.5.1.18). Catalysed by lycopene epsilon-cyclase: 104733913, 104761775, 109124564.
  alpha-Carotene => alpha-Cryptoxanthin. alpha-Carotene + [Reduced NADPH---hemoprotein reductase] + Oxygen <=> alpha-Cryptoxanthin + [Oxidized NADPH---hemoprotein reductase] + H2O (R07850, EC 1.14.14.158). Catalysed by carotenoid epsilon hydroxylase: 104711869, 104781166, 104791575.
  alpha-Cryptoxanthin => Lutein. alpha-Cryptoxanthin + 2 Reduced ferredoxin + H+ + Oxygen <=> Lutein + 2 Oxidized ferredoxin + H2O (R07851, EC 1.14.15.24). Catalysed by beta-carotene 3-hydroxylase: 104717685, 104722390, 104725769, 104727661, 104730850, 104761269.
  beta-Carotene <=> 9-cis-beta-Carotene (R10282, EC 5.2.1.14). Catalysed by beta-carotene isomerase: 104738801, 104754413, 104760304.
  9-cis-beta-Carotene => 9-cis-10'-Apo-beta-carotenal. 9-cis-beta-Carotene + Oxygen <=> 9-cis-10'-Apo-beta-carotenal + beta-Ionone (R10557, EC 1.13.11.68). Catalysed by 9-cis-beta-carotene 9',10'-cleaving dioxygenase: 104783051, 104793453.
  9-cis-10'-Apo-beta-carotenal => Carlactone. 9-cis-10'-Apo-beta-carotenal + 2 Oxygen <=> Carlactone + (2E,4E,6E)-7-Hydroxy-4-methylhepta-2,4,6-trienal (R10558, EC 1.13.11.69). Catalysed by carlactone synthase / all-trans-10'-apo-beta-carotenal 13,14-cleaving dioxygenase: 104716888, 104721542, 104729987.
  Carlactone <=> (11R)-Carlactonoic acid (R13560). Catalysed by carlactone C-19 oxidase: 104703146, 104714083, 104752251.
  (11R)-Carlactonoic acid => (11R)-Methyl carlactonoate. (11R)-Carlactonoic acid + S-Adenosyl-L-methionine <=> (11R)-Methyl carlactonoate + S-Adenosyl-L-homocysteine (R13561, EC 2.1.1.-). Catalysed by carlactonoate methyltransferase: 104716486, 104721126, 104729533, 104729536.
  (11R)-Methyl carlactonoate => (11R)-Hydroxymethyl carlactonoate. (11R)-Methyl carlactonoate + 2-Oxoglutarate + Oxygen <=> (11R)-Hydroxymethyl carlactonoate + Succinate + CO2 (R13562, EC 1.14.11.-). Catalysed by methylcarlactonoate oxidoreductase: 104746568, 104766037, 104786467.
  Echinenone => 3'-Hydroxyechinenone. Echinenone + 2 Reduced ferredoxin + H+ + Oxygen <=> 3'-Hydroxyechinenone + 2 Oxidized ferredoxin + H2O (R07561, EC 1.14.15.24). Catalysed by beta-carotene 3-hydroxylase: 104717685, 104722390, 104725769, 104727661, 104730850, 104761269.
  3'-Hydroxyechinenone => Adonixanthin. 3'-Hydroxyechinenone + 2 Reduced ferredoxin + H+ + Oxygen <=> Adonixanthin + 2 Oxidized ferredoxin + H2O (R07569, EC 1.14.15.24). Catalysed by beta-carotene 3-hydroxylase: 104717685, 104722390, 104725769, 104727661, 104730850, 104761269.
  Echinenone => 3-Hydroxyechinenone. Echinenone + 2 Reduced ferredoxin + H+ + Oxygen <=> 3-Hydroxyechinenone + 2 Oxidized ferredoxin + H2O (R07562, EC 1.14.15.24). Catalysed by beta-carotene 3-hydroxylase: 104717685, 104722390, 104725769, 104727661, 104730850, 104761269.
  3-Hydroxyechinenone => Adonixanthin. 3-Hydroxyechinenone + 2 Reduced ferredoxin + H+ + Oxygen <=> Adonixanthin + 2 Oxidized ferredoxin + H2O (R07570, EC 1.14.15.24). Catalysed by beta-carotene 3-hydroxylase: 104717685, 104722390, 104725769, 104727661, 104730850, 104761269.

Compounds on the reference map, across all species
Geranylgeranyl diphosphate; trans,trans-Farnesyl diphosphate; beta-Carotene; Prephytoene diphosphate; Presqualene diphosphate; all-trans-Phytoene; all-trans-Phytofluene; 15-cis-Phytoene; all-trans-zeta-Carotene; all-trans-Neurosporene; Lycopene; alpha-Carotene; beta-Zeacarotene; gamma-Carotene; Abscisate; Zeaxanthin; Antheraxanthin; Astaxanthin; Canthaxanthin; Capsanthin; Capsorubin; delta-Carotene; Zeinoxanthin; beta-Cryptoxanthin; Echinenone; Lutein; Neoxanthin; Neurosporaxanthin; Torulene; Violaxanthin; Strigol; Phaseic acid; 9'-cis-Neoxanthin; 9-cis-Violaxanthin; Xanthoxin; Xanthoxic acid; Abscisic aldehyde; Abscisic alcohol; 8'-Hydroxyabscisate; 9,9'-dicis-zeta-Carotene; 7,9,7',9'-tetracis-Lycopene; 1'-Hydroxy-gamma-carotene; 1'-Hydroxytorulene; 1'-Hydroxy-gamma-carotene glucoside; 1'-Hydroxy-gamma-carotene glucoside ester; 3,4-Dehydrolycopene; 3,4-Dehydrorhodopin; Anhydrorhodovibrin; Rhodovibrin; Hydroxyspirilloxanthin; Spirilloxanthin; 2-Ketospirilloxanthin; 2,2'-Diketospirilloxanthin; 3,4-Dihydroanhydrorhodovibrin; 3',4'-Dihydrorhodovibrin; 3,4,3',4'-Tetrahydrospirilloxanthin; Chloroxanthin; 3,4-Dihydrospheroidene; Demethylspheroidene; Spheroidene; Hydroxyspheroidene; Spheroidenone; Hydroxyspheroidenone; Chlorobactene; Hydroxychlorobactene; Hydroxychlorobactene glucoside; Hydroxychlorobactene glucoside ester; (2'S)-Deoxymyxol 2'-(2,4-di-O-methyl-alpha-L-fucoside); (3R,2'S)-Myxol 2'-(2,4-di-O-methyl-alpha-L-fucoside); (2'S)-Deoxymyxol 2'-alpha-L-fucoside; (3R,2'S)-Myxol 2'-alpha-L-fucoside; (3S,2'S)-4-Ketomyxol 2'-alpha-L-fucoside; Isorenieratene; 3'-Hydroxyechinenone; 3-Hydroxyechinenone; Phoenicoxanthin; Adonixanthin; Zeaxanthin diglucoside; Abscisic acid glucose ester; Dihydrophaseic acid; alpha-Cryptoxanthin; Thermocryptoxanthin; Thermozeaxanthin; Thermobiszeaxanthin; 4,4'-Diapophytoene; 4,4'-Diaponeurosporene; 4,4'-Diaponeurosporenic acid; Glucosyl-4,4'-diaponeurosporenoate; Staphyloxanthin; Rhodopinal; Rhodopinal glucoside; (2S,2'S)-Oscillol; (2S,2'S)-Oscillol 2,2'-di(alpha-L-fucoside); epsilon-Carotene; R.g.-Keto I; R.g.-Keto III; Thiothece-474; Okenone; Caloxanthin; Nostoxanthin; 7,8-Dihydro-beta-carotene; beta-Isorenieratene; Astaxanthin diester; Strigolactone ABC-rings; 5-Deoxystrigol; 7,9,9'-tricis-Neurosporene; 9,15,9'-tricis-zeta-Carotene; 15,9'-dicis-Phytofluene; 1-Hydroxy-1,2-dihydrolycopene; 4,4'-Diapolycopene; 4,4'-Diapolycopenedial; 4,4'-Diaponeurosporen-4-al; 4'-Apo-beta,psi-caroten-4'-al; 9-cis-beta-Carotene; 9-cis-10'-Apo-beta-carotenal; Carlactone; 4,4'-Diapolycopene-4,4'-dioate; Dihydroisopentenyldehydrorhodopin; Isopentenyldehydrorhodopin; Dihydrobisanhydrobacterioruberin; 1'-Hydroxy-1',2'-dihydro-beta,psi-caroten-4'-one; Bisanhydrobacterioruberin; Monoanhydrobacterioruberin; Bacterioruberin; Sorgomol; (11R)-Carlactonoic acid; (11R)-Methyl carlactonoate; (11R)-Hydroxymethyl carlactonoate

This pathway is Carotenoid biosynthesis - Camelina sativa (false flax).
KEGG pathway csat00906
Class: Metabolism > Metabolism of terpenoids and polyketides

Modules complete in this genome
  Abscisic acid biosynthesis, plants, 9'-cis-neoxanthin/9-cis-violaxanthin => abscisic acid (M00372)
  Lycopene biosynthesis, geranylgeranyl-PP => lycopene (M00097)
  Lutein biosynthesis, plants, lycopene => lutein (M01040)
  Xanthophyll cycle (M01046)
  Zeaxanthin biosynthesis, lycopene => beta-carotene => zeaxanthin (M01045)

Related pathways
  Terpenoid backbone biosynthesis
